MapMan bin: Lipid metabolism > glycerolipid biosynthesis > phosphatidylethanolamine > mitochondrial phosphatidylserine decarboxylation pathway > membrane juxtaposition-dependent route > MICOS complex > component Mic60
Species: Citrus clementina
Database: MapMan bin assignment (PLAZA 5.0)
Identifier: 5.2.4.3.2.1.1
Parent bin: Lipid metabolism > glycerolipid biosynthesis > phosphatidylethanolamine > mitochondrial phosphatidylserine decarboxylation pathway > membrane juxtaposition-dependent route > MICOS complex

Genes assigned to this bin (1):
- LOC18037262 (caldesmon)
